A KEGG organism pathway
Organism: Antrostomus carolinensis (chuck-will's-widow) (Eukaryotes > Animals > Birds > other Neoaves)
Derived from the reference map by orthology, which does not show that the pathway is active here.
Only part of this genome's gene assignments is listed here.

[Interactions and regulation (reference wiring, genes placed by orthology)]
- SMURF2/SMURF1 activates the complex of RPS27A + MFN1 group (MFN1, MFN2, RHOT1, TOMM70, 104522079 [FKBP8]) by ubiquitination.
- TRAF2 activates the complex of RPS27A + MFN1 group by ubiquitination.
- 104525666 [AMBRA1] activates PINK1.
- PINK1 activates BCL2L1 by phosphorylation.
- BCL2L1 inhibits PGAM5.
- PGAM5 inhibits FUNDC1 by dephosphorylation.
- FUNDC1 binds GABARAPL2 group (GABARAPL2, MAP1LC3C, 104525553 [GABARAP], 104519424 [MAP1LC], 104524106 [MAP1LC]).
- The complex of PINK1 + TOMM40L + TOMM70 + TOMM20 activates SIAH1, ARIH1 and BECN1.
- The complex of PINK1 + TOMM40L + TOMM70 + TOMM20 activates 104521538 [PARK2] by phosphorylation.
- ARIH1 activates the complex of RPS27A + MFN1 group by ubiquitination.
- SIAH1 activates the complex of RPS27A + MFN1 group by ubiquitination.
- 104521538 [PARK2] activates the complex of RPS27A + MFN1 group by ubiquitination.
- 104521538 [PARK2] inhibits MFN2.
- MFN2 binds OPA1.
- MUL1/104520646 [MUL1] activates the complex of RPS27A + MFN1 group by ubiquitination.
- TBK1 activates SQSTM1, CALCOCO2 and OPTN by phosphorylation.
- CALCOCO2 binds GABARAPL2 group.
- SQSTM1 binds GABARAPL2 group.
- OPTN binds GABARAPL2 group.
- USP8 activates 104521538 [PARK2].
- USP15 inhibits MFN1 group.
- MFN1 group binds TAX1BP1, SQSTM1, CALCOCO2, OPTN and NBR1.
- TAX1BP1 binds GABARAPL2 group.
- NBR1 binds GABARAPL2 group.
- USP30 inhibits MFN1 group.
- SRC inhibits FUNDC1 by phosphorylation.
- ULK1 activates FUNDC1, BNIP3 and BNIP3L by phosphorylation.
- BNIP3L binds GABARAPL2 group.
- BNIP3 binds GABARAPL2 group.
- EIF2AK3 phosphorylates EIF2S1.
- EIF2S1 activates ATF4.
- ATF4 induces expression of 104521538 [PARK2].
- MRAS group (MRAS, RRAS2, 104523735 [KRAS], 104531552 [NRAS]) indirectly activates 104529039 [HIF1A].
- 104529039 [HIF1A] induces expression of BNIP3 and BNIP3L.
- MAPK9/MAPK8/104530925 [JNK] activates JUN by phosphorylation.
- BCL2L13 binds GABARAPL2 group.
- 104522079 [FKBP8] binds GABARAPL2 group.
- MUL1/104520646 [MUL1] binds GABARAPL2 group.
- SAMM50 binds GABARAPL2 group.
- NLRX1 binds GABARAPL2 group.
- MTX3/MTX2/104520276 [MTX] binds GABARAPL2 group.
- RABGEF1 activates RAB5A/104528036 [RAB5B]/104526796 [RAB5C].
- The complex of 104522058 [MON1] + 104518388 [CCZ1] activates RAB7A/RAB7B.
- 104521538 [PARK2] indirectly activates MITF and TFEB.
- TBC1D15 activates RAB7A/RAB7B.

[Genes]
- RPS27A (104518301): ubiquitin-40S ribosomal protein S27a [K02977]
- TRAF2 (104525088): TNF receptor-associated factor 2 [K03173; EC 2.3.2.27]
- EIF2S1 (104522598): translation initiation factor 2 subunit 1 [K03237]
- ATF4 (104527699): cyclic AMP-dependent transcription factor ATF-4 [K04374]
- MAPK9 (104520979): mitogen-activated protein kinase 9 isoform X2 [K04440; EC 2.7.11.24]
- MAPK8 (104527571): mitogen-activated protein kinase 8 isoform X1 [K04440; EC 2.7.11.24]
- 104530925: mitogen-activated protein kinase 10 [K04440; EC 2.7.11.24]
- JUN (104520248): transcription factor AP-1 [K04448]
- SIAH1 (104532108): E3 ubiquitin-protein ligase SIAH1 [K04506; EC 2.3.2.27]
- 104521538: parkin [K04556; EC 2.3.2.31]
- BCL2L1 (104528550): bcl-2-like protein 1 [K04570]
- SMURF2 (104517505): E3 ubiquitin ligase SMURF1/2 [K04678; EC 2.3.2.26]
- SMURF1 (104522596): E3 ubiquitin ligase SMURF1/2 [K04678; EC 2.3.2.26]
- TBK1 (104518023): TANK-binding kinase 1 [K05410; EC 2.7.11.10]
- PINK1 (104522635): PTEN induced putative kinase 1 [K05688; EC 2.7.11.1]
- SRC (104527841): proto-oncogene tyrosine-protein kinase Src [K05704; EC 2.7.10.2]
- MFN2 (104518224): mitofusin 2 [K06030; EC 3.6.5.-]
- SAMM50 (104518882): outer membrane protein insertion porin family [K07277]
- 104523735: GTPase KRas [K07827]
- 104531552: GTPase NRas [K07828]
- RRAS2 (104532212): ras-related protein R-Ras2 [K07830]
- MRAS (104527717): ras-related protein M-Ras [K07831]
- RHOT1 (104522304): mitochondrial Rho GTPase 1 [K07870; EC 3.6.5.-]
- RAB5A (104525751): ras-related protein Rab-5A isoform X1 [K07887]
- 104528036: ras-related protein Rab-5B [K07888]
- 104526796: ras-related protein Rab-5C [K07889]
- RAB7A (104523736): ras-related protein Rab-7a isoform X1 [K07897; EC 3.6.5.2]
- RAB7B (104526057): Ras-related protein Rab-7B [K07898]
- 104529039: hypoxia-inducible factor 1 alpha [K08268]
- BECN1 (104519005): beclin [K08334]
- 104525553: GABA(A) receptor-associated protein [K08341]
- GABARAPL2 (104528813): GABA(A) receptor-associated protein [K08341]
- EIF2AK3 (104517535): eukaryotic translation initiation factor 2-alpha kinase 3 [K08860; EC 2.7.11.1]
- FOXO3 (104527537): forkhead box protein O3 [K09408]
- MITF (104529677): microphthalmia-associated transcription factor [K09455]
- 104522079: FK506-binding protein 8 [K09574; EC 5.2.1.8]
- 104519424: microtubule-associated protein 1 light chain [K10435]
- MAP1LC3C (104523250): microtubule-associated protein 1 light chain [K10435]
- 104524106: microtubule-associated protein 1 light chain [K10435]
- TOMM40L (104532338): mitochondrial import receptor subunit TOM40 [K11518]
- USP8 (104523767): ubiquitin carboxyl-terminal hydrolase 8 [K11839; EC 3.4.19.12]
- USP30 (104522122): ubiquitin carboxyl-terminal hydrolase 30 [K11851; EC 3.4.19.12]
- ARIH1 (104525234): ariadne-1 [K11968; EC 2.3.2.31]
- NLRX1 (104523365): NLR family member X1 [K12653]
- VCP (104525455): transitional endoplasmic reticulum ATPase [K13525]
- SQSTM1 (104526623): sequestosome-1 [K14381]
- BNIP3 (104528785): BCL2/adenovirus E1B 19 kDa protein-interacting protein 3 [K15464]
- BNIP3L (104519361): BCL2/adenovirus E1B 19 kDa protein-interacting protein 3-like [K15465]
- BCL2L13 (104526457): Bcl-2-like protein 13 [K15485]
- TFEB (104529738): transcription factor EB [K15590]
- PGAM5 (104518921): serine/threonine-protein phosphatase PGAM5 [K15637; EC 3.1.3.16]
- MUL1 (104517591): E3 ubiquitin-protein ligase MUL1 [K15688; EC 2.3.2.27]
- 104520646: E3 ubiquitin-protein ligase MUL1 [K15688; EC 2.3.2.27]
- OPA1 (104528891): optic atrophy protein 1 [K17079; EC 3.6.5.5]
- TOMM70 (104525284): mitochondrial import receptor subunit TOM70 [K17768]
- TOMM20 (104528602): mitochondrial import receptor subunit TOM20 [K17770]
- MTX3 (104517976): metaxin [K17776]
- 104520276: metaxin [K17776]
- MTX2 (104530774): metaxin [K17776]
- ATG9A (104518609): autophagy-related protein 9 [K17907]
- 104525666: activating molecule in BECN1-regulated autophagy protein 1 [K17985]
- FUNDC1 (104519573): FUN14 domain-containing protein 1 [K17986]
- NBR1 (104518052): next to BRCA1 gene 1 protein [K17987]
- OPTN (104519694): optineurin [K19946]
- RABGEF1 (104519155): Rab5 GDP/GTP exchange factor [K20131]
- TBC1D15 (104533032): TBC1 domain family member 15 [K20168]
- 104522058: vacuolar fusion protein MON1 [K20195]
- USP15 (104518243): ubiquitin carboxyl-terminal hydrolase 15 [K21343; EC 3.4.19.12]
- TAX1BP1 (104530297): Tax1-binding protein 1 [K21347]
- CALCOCO2 (104523717): calcium-binding and coiled-coil domain-containing protein 2 [K21348]
- MFN1 (104521255): mitofusin 1 [K21356; EC 3.6.5.-]
- ULK1 (104531174): serine/threonine-protein kinase ULK1 [K21357; EC 2.7.11.1]
- 104518388: vacuolar fusion protein CCZ1, animal type [K27045]

Name of this pathway: Mitophagy - animal - Antrostomus carolinensis (chuck-will's-widow)
KEGG pathway acar04137
Class: Cellular Processes > Transport and catabolism
